Pyridoxal phosphate biosynthesis in Petrotoga mobilis SJ95

Genome GCF_000018605.1 (Thermotogota); 3 of 8 orthologous groups present.

- PdxB, 4-phosphoerythronate dehydrogenase (COG1052; EC 1.1.1.290): PMOB_RS07815 (WP_012209321.1, 320 aa)
  4-phospho-D-erythronate + NAD(+) = (R)-3-hydroxy-2-oxo-4-phosphooxybutanoate + NADH + H(+)
- dxs, Deoxyxylulose-5-phosphate synthase (COG1154; EC 2.2.1.7): PMOB_RS05180 (WP_012208826.1, 614 aa)
  D-glyceraldehyde 3-phosphate + pyruvate + H(+) = 1-deoxy-D-xylulose 5-phosphate + CO2
- pdxK, Pyridoxal/pyridoxine/pyridoxamine kinase (COG2240; EC 2.7.1.35): PMOB_RS04665 (WP_196793051.1, 294 aa)
  pyridoxal + ATP = pyridoxal 5'-phosphate + ADP + H(+)
Not found in this genome: pdxA (COG1995), pdxJ (COG0854), pdxH (COG0259), SNZ1 (COG0214), SNZ2 (COG0311)
